Coenzyme A biosynthesis in Mycolicibacterium thermoresistibile ATCC 19527

Class: Cofactor biosynthesis. Proteins placed by automatic annotation (unreviewed entries).

Sub-pathway: CoA from (R)-pantothenate
Step 1 of 5: pantothenate kinase (EC 2.7.1.33). Genes: coaA (KEK_02866, G7CC78), coaX (KEK_07912, G7CF13)
  (R)-pantothenate + ATP = (R)-4'-phosphopantothenate + ADP + H(+) [RHEA:16373]
Step 3 of 5: phosphopantothenoylcysteine decarboxylase (EC 4.1.1.36); phosphopantothenate--cysteine ligase (CTP) (EC 6.3.2.5). Genes: coaBC (KEK_09727, G7CG24)
  N-[(R)-4-phosphopantothenoyl]-L-cysteine + H(+) = (R)-4'-phosphopantetheine + CO2 [RHEA:16793]
  (R)-4'-phosphopantothenate + L-cysteine + CTP = N-[(R)-4-phosphopantothenoyl]-L-cysteine + CMP + diphosphate + H(+) [RHEA:19397]
Step 4 of 5: pantetheine-phosphate adenylyltransferase (EC 2.7.7.3). Genes: coaD (KEK_21585, G7CMS0)
  (R)-4'-phosphopantetheine + ATP + H(+) = 3'-dephospho-CoA + diphosphate [RHEA:19801]
Step 5 of 5: dephospho-CoA kinase (EC 2.7.1.24). Genes: coaE (KEK_02075, G7CBS1)
  3'-dephospho-CoA + ATP = ADP + CoA + H(+) [RHEA:18245]
